Pathway: Novobiocin biosynthesis - Vibrio cholerae O1 O395
KEGG pathway vcr00401
Organism: Vibrio cholerae O1 O395 (Prokaryotes > Bacteria > other Gammaproteobacteria > Vibrio)
Genes are placed on KEGG's reference pathway by orthology. The organism may not use every step.
Class: Metabolism > Biosynthesis of other secondary metabolites

## Reactions
- L-Tyrosine <=> 3-(4-Hydroxyphenyl)pyruvate. L-Tyrosine + 2-Oxoglutarate <=> 3-(4-Hydroxyphenyl)pyruvate + L-Glutamate (R00734, EC 2.6.1.1, 2.6.1.57, 2.6.1.9). Catalysed by aspartate aminotransferase: VC395_A0810; histidinol-phosphate aminotransferase: hisC (VC395_1201); aromatic-amino-acid transaminase: aspC (VC395_1412).
- Prephenate => 3-(4-Hydroxyphenyl)pyruvate. Prephenate + NAD+ <=> 3-(4-Hydroxyphenyl)pyruvate + CO2 + NADH + H+ (R01728, EC 1.3.1.12). Catalysed by chorismate mutase / prephenate dehydrogenase: tyrA (VC395_0713).
